Cellular respiration > oxidative phosphorylation > NADH dehydrogenase complex > non-core modules > alpha subcomplex > component NDUFA6
Chlamydomonas reinhardtii, MapMan bin assignment (PLAZA 5.0)

Identifier: 2.4.1.4.1.5
Parent bin: Cellular respiration > oxidative phosphorylation > NADH dehydrogenase complex > non-core modules > alpha subcomplex

Genes assigned to this bin (1):
- CHLRE_12g555250v5 (uncharacterized protein)
